AMP biosynthesis via de novo pathway in Protaetiibacter intestinalis

Class: Purine metabolism. Proteins placed by automatic annotation (unreviewed entries).

Sub-pathway: AMP from IMP
Step 1 of 2: adenylosuccinate synthase (EC 6.3.4.4). Genes: purA (D7I47_05345, A0A387B5Q1)
  IMP + L-aspartate + GTP = N(6)-(1,2-dicarboxyethyl)-AMP + GDP + phosphate + 2 H(+) [RHEA:15753]
